Organism: Azonexus hydrophilus. Proteins placed by automatic annotation (unreviewed entries).

Member: phosphatidylglycerol--prolipoprotein diacylglyceryl transferase (EC 2.5.1.145). Genes: lgt (BJN45_02160, A0A1R1ICE1)
  L-cysteinyl-[prolipoprotein] + a 1,2-diacyl-sn-glycero-3-phospho-(1'-sn-glycerol) = an S-1,2-diacyl-sn-glyceryl-L-cysteinyl-[prolipoprotein] + sn-glycerol 1-phosphate + H(+) [RHEA:56712]

Pathway: lipoprotein biosynthesis (diacylglyceryl transfer) (protein modification) in Azonexus hydrophilus.
